Starch and sucrose metabolism - Drosophila navojoa
KEGG pathway dnv00500
Organism: Drosophila navojoa (Eukaryotes > Animals > Insects > Diptera)
Projected from a reference pathway through KEGG orthologs, so not all of it need apply to this organism.
Class: Metabolism > Carbohydrate metabolism

Glycogen biosynthesis, glucose-1P => glycogen/starch (module M00854, complete in this genome):
(1) D-Glucose 1-phosphate => UDP-glucose. UTP + D-Glucose 1-phosphate <=> Diphosphate + UDP-glucose (R00289, EC 2.7.7.9). Catalysed by UTP--glucose-1-phosphate uridylyltransferase: UGP (108651354).
(2) UDP-glucose => Amylose. UDP-glucose + Amylose <=> UDP + Amylose (R00292, EC 2.4.1.11). Catalysed by glycogen synthase: GlyS (108649791); glycogenin: Gyg (108653554).
(3) From the substrate of step 1: D-Glucose 1-phosphate => ADP-glucose. Reaction R00948. No gene is listed for this step.
(4) ADP-glucose => Amylose. Reaction R02421. No gene is listed for this step.
(5) Amylose <=> Starch (R02110, EC 2.4.1.18). Catalysed by 1,4-alpha-glucan branching enzyme: AGBE (108653751).

Glycogen degradation, glycogen => glucose-6P (module M00855, complete in this genome):
(1) Starch => D-Glucose 1-phosphate. Starch + Orthophosphate <=> Amylose + D-Glucose 1-phosphate (R02111, EC 2.4.1.1). Catalysed by glycogen phosphorylase: Glyp (115563160); glycogen debranching enzyme: 108654556.
(2) D-Glucose 1-phosphate <=> D-Glucose 6-phosphate (R08639, EC 5.4.2.2). Catalysed by phosphoglucomutase: 108655069, Pgm1 (108650559).

Further reactions:
* D-Glucose => D-Glucose 6-phosphate. ATP + D-Glucose <=> ADP + D-Glucose 6-phosphate (R00299, EC 2.7.1.1). Catalysed by hexokinase: Hex-C (108655023), 108659912, 108659914, 108659915, 108659921, Hex-A (115564341), 115565483.
* D-Glucose 6-phosphate => D-Glucose. D-Glucose 6-phosphate + H2O <=> D-Glucose + Orthophosphate (R00303, EC 3.1.3.9). Catalysed by glucose-6-phosphatase: G6P (108658854).
* alpha,alpha-Trehalose => D-Glucose. alpha,alpha-Trehalose + H2O <=> 2 D-Glucose (R00010, EC 3.2.1.28). Catalysed by alpha,alpha-trehalase: 108652774, Treh (108654301).
* D-Glucose 6-phosphate <=> D-Fructose 6-phosphate (R00771, EC 5.3.1.9). Catalysed by glucose-6-phosphate isomerase: Pgi (108653396).
* UDP-glucose + D-Glucose 6-phosphate => alpha,alpha'-Trehalose 6-phosphate. UDP-glucose + alpha-D-Glucose 6-phosphate <=> UDP + alpha,alpha'-Trehalose 6-phosphate (R02737, EC 2.4.1.15). Catalysed by trehalose 6-phosphate synthase/phosphatase: Tps1 (115562659).
* alpha,alpha'-Trehalose 6-phosphate => alpha,alpha-Trehalose. alpha,alpha'-Trehalose 6-phosphate + H2O <=> alpha,alpha-Trehalose + Orthophosphate (R02778, EC 3.1.3.12). Catalysed by trehalose 6-phosphate phosphatase: 108658701, 115562249; trehalose 6-phosphate synthase/phosphatase: Tps1.
* Starch <=> Dextrin + Maltose (R02112, EC 3.2.1.1). Catalysed by alpha-amylase: 108655086, Amyrel (108653648).
* Maltose => D-Glucose. Maltose + H2O <=> 2 D-Glucose (R00028, EC 3.2.1.20). Catalysed by alpha-glucosidase: Mal-A4 (108652831), Mal-A2 (108657698), Mal-A3 (115564277), 108659342, Mal-B2 (115563377), Mal-A7 (115564281), Mal-B1 (108658422).
* Maltodextrin => Maltose. Maltodextrin + H2O <=> Maltose (R11262, EC 3.2.1.1). Catalysed by alpha-amylase: 108655086, Amyrel.
* Sucrose => D-Glucose + D-Fructose. Sucrose + H2O <=> D-Fructose + D-Glucose (R00801, EC 3.2.1.20). Catalysed by alpha-glucosidase: Mal-A4, Mal-A2, Mal-A3, 108659342, Mal-B2, Mal-A7, Mal-B1.
* D-Fructose => D-Fructose 6-phosphate. ATP + D-Fructose <=> ADP + D-Fructose 6-phosphate (R00760, EC 2.7.1.1). Catalysed by hexokinase: Hex-C, 108659912, 108659914, 108659915, 108659921, Hex-A, 115565483.

Other genes on the map:
* Pgm2b (108652990): glucose 1,6-bisphosphate synthase [K15779; EC 5.4.2.2, 5.4.2.7]

Modules complete in this genome:
* Glycogen degradation, glycogen => glucose-6P (M00855)
* Glycogen biosynthesis, glucose-1P => glycogen/starch (M00854)
